One subsystem of Path2Models BMID000000140329, a genome-scale metabolic model of Listeria welshimeri serovar 6b (strain ATCC 35897 / DSM 20650 / SLCC5334): 9 reactions and 12 genes.
The model assigns no subsystems; reactions are grouped by the KEGG pathway of their KEGG reaction, so a group may be only a fragment of its pathway. Arrows are two-way because the pipeline did not curate directions.

reaction | equation | compartment | EC | gene rule | PMID
Hydrogen selenide:NADP+ oxidoreductase | 2 H(+) + 3 H2O + 3 NADP(+) + hydrogen selenide <-> 5 H(+) + selenous acid + 3 NADPH | intracellular | 1.8.1.2, 1.8.1.9 | lwe1987 or lwe2338 or lwe2426 | -
Selenomethionine:tRNAMet ligase (AMP-forming) | diphosphate(3-) + AMP + Sem-tRNA(Met) <-> L-selenomethionine + ATP + tRNA(Met) | intracellular | 6.1.1.10 | lwe0153 | -
5-methyltetrahydropteroyltri-L-glutamate:L-selenohomocysteine Se-methyltransferase | 5 H(+) + L-selenomethionine + tetrahydropteroyltri-L-glutamate(4-) <-> 5 H(+) + selenohomocysteine + 5-methyltetrahydropteroyltri-L-glutamate(4-) | intracellular | 2.1.1.13, 2.1.1.14 | lwe1699 or MetaCyc_GI5X_1721_MONOMER | -
Selenocystathionine L-homocysteine-lyase (deaminating) | 2 H(+) + NH4(+) + pyruvate + selenohomocysteine <-> 2 H(+) + L-selenocystathionine + H2O | intracellular | 4.4.1.8 | lwe1697 or lwe2319 or MetaCyc_GI5X_1720_MONOMER or MetaCyc_GI5X_1719_MONOMER | -
O-phosphorylhomoserine:selenocysteine Se-(3-amino-3-carboxypropyl)transferase | H(+) + O-phosphonato-L-homoserine(2-) + L-selenocysteine zwitterion <-> H(+) + L-selenocystathionine + phosphate | intracellular | 2.5.1.-, 2.5.1.48 | lwe1698 | -
O4-succinyl-L-homoserine:L-selenocysteine Se-(3-amino-3-carboxypropyl)transferase | H(+) + L-selenocystathionine + succinate(2-) <-> L-selenocysteine zwitterion + O-succinyl-L-homoserinate(1-) | intracellular | 2.5.1.48 | lwe1698 | -
L-selenocysteine selenide-lyase (L-alanine-forming) | H(+) + L-alanine zwitterion + an oxidized electron acceptor + hydrogen selenide <-> AH2 + L-selenocysteine zwitterion | intracellular | 4.4.1.16 | lwe2360 | -
Se-methyl-L-selenocysteine methaneselenol-lyase (deaminating; pyruvate-forming) | H2O + Se-methyl-L-selenocysteine zwitterion <-> NH4(+) + pyruvate + methylselenol | intracellular | 4.4.1.16 | lwe2360 | -
methaneselenol:NADP+ oxidoreductase | 2 H2O + 2 NADP(+) + methylselenol <-> 2 H(+) + Methylselenic acid + 2 NADPH | intracellular | 1.8.1.9 | lwe1987 or lwe2338 or lwe2426 | -

Genes: lwe1987, lwe2338, lwe2426, lwe0153, lwe1698, lwe2360, lwe1697, lwe2319, MetaCyc_GI5X_1720_MONOMER, MetaCyc_GI5X_1719_MONOMER, lwe1699, MetaCyc_GI5X_1721_MONOMER

Subsystem: Selenocompound metabolism